Pathway: Taurine and hypotaurine metabolism - Alteromonas ulvae
KEGG pathway auv00430
Organism: Alteromonas ulvae (Prokaryotes > Bacteria > other Gammaproteobacteria > Alteromonas)
Projected from a reference pathway through KEGG orthologs, so not all of it need apply to this organism.
Only part of this genome's gene assignments is listed here.
Class: Metabolism > Metabolism of other amino acids

Phosphate acetyltransferase-acetate kinase pathway, acetyl-CoA => acetate (module M00579, complete in this genome):
1) Acetyl-CoA <=> Acetyl phosphate. Acetyl-CoA + Orthophosphate <=> CoA + Acetyl phosphate (R00230, EC 2.3.1.8). Catalysed by phosphate acetyltransferase: pta (ACOJR9_07230).
2) Acetyl phosphate <=> Acetate. ATP + Acetate <=> ADP + Acetyl phosphate (R00315, EC 2.7.2.1). Catalysed by acetate kinase: ACOJR9_07225.

Further reactions:
L-Glutamate => 2-Oxoglutarate. L-Glutamate + NAD+ + H2O <=> 2-Oxoglutarate + Ammonia + NADH + H+ (R00243, EC 1.4.1.2). Catalysed by glutamate dehydrogenase: ACOJR9_09780.
Taurine => 5-L-Glutamyl-taurine. (5-L-Glutamyl)-peptide + Taurine <=> Peptide + 5-L-Glutamyl-taurine (R01687, EC 2.3.2.2). Catalysed by gamma-glutamyltranspeptidase / glutathione hydrolase: ggt (ACOJR9_01930), ggt (ACOJR9_02420), ggt (ACOJR9_08975).
L-Alanine <=> Pyruvate. L-Alanine + NAD+ + H2O <=> Pyruvate + Ammonia + NADH + H+ (R00396, EC 1.4.1.1). Catalysed by alanine dehydrogenase: ald (ACOJR9_10155).

Modules complete in this genome:
Phosphate acetyltransferase-acetate kinase pathway, acetyl-CoA => acetate (M00579)
